Pyrimidine metabolism in Borrelia hispanica CRI
Subsystem of EMBL GEMs Borrelia hispanica CRI, a genome-scale metabolic model of Borrelia hispanica CRI. It holds 4 reactions and 3 genes.
The model file names no subsystems; reactions are grouped by the subsystem or pathway that their identifiers have in BiGG, VMH, KEGG or MetaCyc, so a group may be only a fragment of its pathway.

1. Thymidylate synthase (FAD dependent), EC 2.1.1.148
   DUMP + H+ + 5,10-Methylenetetrahydrofolate + NADPH -> DTMP + NADP+ + 5,6,7,8-Tetrahydrofolate  (cytosol)
   Genes: WP_024655265.1

2. ITP:cytidine 5'-phosphotransferase, EC 2.7.1.48
   Cytidine + ITP -> CMP + H+ + IDP  (cytosol)
   Genes: WP_024655763.1

3. Pyruvate kinase(5), EC 2.7.1.40
   H+ + IDP + Phosphoenolpyruvate -> ITP + Pyruvate  (cytosol)
   Genes: WP_024655457.1

4. Uridine kinase (ITP:Uridine), EC 2.7.1.48
   ITP + Uridine -> H+ + IDP + UMP  (cytosol)
   Genes: WP_024655763.1

Genes: WP_024655763.1, WP_024655457.1, WP_024655265.1